Phospholipid metabolism in Vibrio proteolyticus NBRC 13287

Class: Lipid metabolism. Proteins placed by automatic annotation (unreviewed entries).

Member: acyl phosphate:glycerol-3-phosphate acyltransferase (EC 2.3.1.275). Genes: plsY (VPR01S_28_00400, U3A6R8)
  an acyl phosphate + sn-glycerol 3-phosphate = a 1-acyl-sn-glycero-3-phosphate + phosphate [RHEA:34075]
Member: phosphate acyltransferase (EC 2.3.1.274). Genes: plsX (VPR01S_03_02140, U3B904)
  a fatty acyl-[ACP] + phosphate = an acyl phosphate + holo-[ACP] [RHEA:42292]
